Organism: Mesorhizobium neociceri. Proteins placed by automatic annotation (unreviewed entries).

Sub-pathway: UDP from UMP (UMPK route)
Step 1 of 1: UMP kinase (EC 2.7.4.22). Genes: pyrH (H0241_08860, A0A838B0K2)
  UMP + ATP = UDP + ADP [RHEA:24400]

Sub-pathway: CTP from UDP
Step 2 of 2: CTP synthase (glutamine hydrolyzing) (EC 6.3.4.2). Genes: pyrG (H0241_08720, A0A838B4E4)
  UTP + L-glutamine + ATP + H2O = CTP + L-glutamate + ADP + phosphate + 2 H(+) [RHEA:26426]
  L-glutamine + H2O = L-glutamate + NH4(+) [RHEA:15889]
  UTP + NH4(+) + ATP = CTP + ADP + phosphate + 2 H(+) [RHEA:16597]

Pathway: CTP biosynthesis via de novo pathway (pyrimidine metabolism) in Mesorhizobium neociceri.
